Organism: Glycine max

Inferred computationally, by protein orthology, from the curated rice pathway; names of forms and residue numbers follow that pathway's proteins.

Steps, following the curated links (steps without a link are placed after those that make their inputs):

(1) 4-coumaroyl-CoA+shikimate+coumaroyl-CoA->4-coumaroylshikimate+coenzyme A
4-coumaroyl-CoA + SKM + coumaroyl-CoA → 4-coumaroylshikimate + CoA-SH
Takes place in: cytosol
Catalyst: Homologues of hydroxycinnamoyl-CoA:shikimate/quinate hydroxycinnamoyltransferase (LOC_OS02G39850.1), acyltransferase activity, transferring groups other than amino-acyl groups (EC 2.3.1)
Where:
  SKM = shikimic acid
  4-coumaroylshikimate = 4-coumaroylshikimic acid
  CoA-SH = coenzyme A(4-)
  Homologues of hydroxycinnamoyl-CoA:shikimate/quinate hydroxycinnamoyltransferase (LOC_OS02G39850.1) = any of LOC100801923, GLYMA_15G002600, LOC100806561, LOC100820075
Leads to: step 2

(2) 4-coumaroylshikimate+NADPH+O2->caffeoylshikimate+NADP++H2O
4-coumaroylshikimate + NADPH + H+ + O2 → caffeoylshikimate + NADP+ + H2O
Takes place in: cytosol
Catalyst: Homologues of 5-O-(4-coumaroyl)-D-quinate 3'-monooxygenase (LOC_OS05G41440.1), monooxygenase activity
Where:
  Homologues of 5-O-(4-coumaroyl)-D-quinate 3'-monooxygenase (LOC_OS05G41440.1) = any of LOC100811080, CYP98A2
Leads to: step 3

(3) caffeoylshikimate+coenzyme A->caffeoyl-CoA+shikimate
caffeoylshikimate + CoA-SH → caffeoyl-CoA + SKM
Takes place in: cytosol
Catalyst: Homologues of hydroxycinnamoyl-CoA:shikimate/quinate hydroxycinnamoyltransferase (LOC_OS02G39850.1), acyltransferase activity, transferring groups other than amino-acyl groups (EC 2.3.1)

(4) 4-coumaroyl-CoA+quinate+coumaroyl-CoA->4-coumaroylquinate+coenzyme A
4-coumaroyl-CoA + quinate + coumaroyl-CoA → 4-coumaroylquinate + CoA-SH
Takes place in: cytosol
Catalyst: Homologues of hydroxycinnamoyl-CoA:shikimate/quinate hydroxycinnamoyltransferase (LOC_OS02G39850.1), acyltransferase activity, transferring groups other than amino-acyl groups (EC 2.3.1)
Where:
  quinate = (-)-quinic acid
Leads to: step 5

(5) 4-coumaroylquinate+NADPH+O2->caffeoylquinate+NADP++H2O
4-coumaroylquinate + NADPH + H+ + O2 → caffeoylquinate + NADP+ + H2O
Takes place in: cytosol
Catalyst: Homologues of 5-O-(4-coumaroyl)-D-quinate 3'-monooxygenase (LOC_OS05G41440.1), monooxygenase activity
Leads to: step 6

(6) caffeoylquinate+coenzyme A->caffeoyl-CoA+quinate
caffeoylquinate + CoA-SH → caffeoyl-CoA + quinate
Takes place in: cytosol
Catalyst: Homologues of hydroxycinnamoyl-CoA:shikimate/quinate hydroxycinnamoyltransferase (LOC_OS02G39850.1), acyltransferase activity, transferring groups other than amino-acyl groups (EC 2.3.1)

(7) 4-coumaroyl-CoA+coumaroyl-CoA+NADPH->coumaraldehyde+NADP++coenzyme A
4-coumaroyl-CoA + coumaroyl-CoA + NADPH + H+ → coumaraldehyde + NADP+ + CoA-SH
Takes place in: cytosol
Catalyst: Homologues of cinnamoyl-CoA reductase (LOC_OS08G34280.1), cinnamoyl-CoA reductase (NADP+) activity (EC 1.2.1.44)
Where:
  Homologues of cinnamoyl-CoA reductase (LOC_OS08G34280.1) = any of CCR, LOC100789070, LOC100811528, LOC100799994
Leads to: step 8

(8) coumaraldehyde+NADPH->coumaryl-alcohol+NADP+
coumaraldehyde + NADPH + H+ → coumaryl-alcohol + NADP+
Takes place in: cytosol

(9) feruloyl-CoA+NADPH->coniferyl aldehyde+NADP++coenzyme A
feruloyl-CoA + NADPH → coniferyl aldehyde + NADP+ + CoA-SH
Takes place in: cytosol
Catalyst: Homologues of cinnamoyl-CoA reductase (LOC_OS08G34280.1), cinnamoyl-CoA reductase (NADP+) activity (EC 1.2.1.44)
Where:
  feruloyl-CoA = trans-feruloyl-CoA
Leads to: step 10, step 11

(10) coniferyl aldehyde+NADPH+O2->5-hydroxy-coniferaldehyde+NADP++H2O
NADPH + O2 + H+ + coniferyl aldehyde → 5-hydroxy-coniferaldehyde + NADP+ + H2O
Takes place in: cytosol
Catalyst: Homologues of cytochrome P450 (LOC_OS10G36848.1), monooxygenase activity
Where:
  Homologues of cytochrome P450 (LOC_OS10G36848.1) = any of LOC100783430, LOC100793538, LOC106797238, LOC100807448

(11) coniferyl aldehyde+NADPH->coniferyl alcohol+NADP+
coniferyl aldehyde + NADPH + H+ → coniferyl alcohol + NADP+
Takes place in: cytosol
Catalyst: Homologues of cinnamyl alcohol dehydrogenase (LOC_OS02G09490.1), cinnamyl-alcohol dehydrogenase activity (EC 1.1.1.195)
Where:
  coniferyl alcohol = coniferol
  Homologues of cinnamyl alcohol dehydrogenase (LOC_OS02G09490.1) = any of LOC100777558, LOC100804892

(12) sinapaldehyde+NADPH->sinapyl-alcohol+NADP+
sinapaldehyde + NADPH + H+ → sinapyl-alcohol + NADP+
Takes place in: cytosol
Catalyst: Homologues of cinnamyl alcohol dehydrogenase (LOC_OS02G09490.1), cinnamyl-alcohol dehydrogenase activity (EC 1.1.1.195)
Where:
  sinapaldehyde = (E)-sinapaldehyde

Members (16): CCR, CYP98A2, GLYMA_15G002600, LOC100777558, LOC100783430, LOC100789070, LOC100793538, LOC100799994, LOC100801923, LOC100804892, LOC100806561, LOC100807448, LOC100811080, LOC100811528, LOC100820075, LOC106797238

Pathway: Phenylpropanoid biosynthesis
Plant Reactome R-GMA-1119316; GO: phenylpropanoid biosynthetic process (GO:0009699)

Part of: Secondary metabolism